Organism: Tripterygium wilfordii
Source: MapMan bin assignment (PLAZA 5.0)

Genes assigned to this bin (3):
- TWI38G1388
- TWI39G0164
- TWI14G0209

MapMan bin: Protein homeostasis > ubiquitin-proteasome system > ubiquitin-fold protein deconjugation > RUB deconjugation > COP9 signalosome complex > component CSN6
Identifier: 19.2.3.3.1.6
Parent bin: Protein homeostasis > ubiquitin-proteasome system > ubiquitin-fold protein deconjugation > RUB deconjugation > COP9 signalosome complex
